Organism: Spirosoma oryzae. Proteins placed by automatic annotation (unreviewed entries).

Sub-pathway: L-tryptophan from chorismate
Step 2 of 5: anthranilate phosphoribosyltransferase (EC 2.4.2.18). Genes: trpD (CLV58_12139, A0A2T0SGK3)
  N-(5-phospho-beta-D-ribosyl)anthranilate + diphosphate = 5-phospho-alpha-D-ribose 1-diphosphate + anthranilate [RHEA:11768]
Step 3 of 5: phosphoribosylanthranilate isomerase (EC 5.3.1.24). Genes: trpF (CLV58_1509, A0A2T0RKA9), trpF (CLV58_12137, A0A2T0SGK8)
  N-(5-phospho-beta-D-ribosyl)anthranilate = 1-(2-carboxyphenylamino)-1-deoxy-D-ribulose 5-phosphate [RHEA:21540]
Step 4 of 5: indole-3-glycerol-phosphate synthase (EC 4.1.1.48). Genes: trpC (CLV58_12138, A0A2T0SGJ6)
  1-(2-carboxyphenylamino)-1-deoxy-D-ribulose 5-phosphate + H(+) = (1S,2R)-1-C-(indol-3-yl)glycerol 3-phosphate + CO2 + H2O [RHEA:23476]
Step 5 of 5: tryptophan synthase (EC 4.2.1.20). Genes: trpB (CLV58_12134, A0A2T0SGJ0), trpA (CLV58_12133, A0A2T0SGP2)
  (1S,2R)-1-C-(indol-3-yl)glycerol 3-phosphate + L-serine = D-glyceraldehyde 3-phosphate + L-tryptophan + H2O [RHEA:10532]

Pathway: L-tryptophan biosynthesis (amino-acid biosynthesis) in Spirosoma oryzae.
